Porphyrin and chlorophyll metabolism in Sclerotinia sclerotiorum (strain ATCC 18683 / 1980 / Ss-1)
Subsystem of Path2Models BMID000000141736, a genome-scale metabolic model of Sclerotinia sclerotiorum (strain ATCC 18683 / 1980 / Ss-1). It holds 18 reactions and 16 genes.
The model assigns no subsystems; reactions are grouped by the KEGG pathway of their KEGG reaction, so a group may be only a fragment of its pathway. Arrows are two-way because the pipeline did not curate directions.

- H(+) + glycine + succinyl-CoA(5-) <=> CoA + CO(2) + 5-aminolevulinate in the intracellular. succinyl-CoA:glycine C-succinyltransferase (decarboxylating) (EC 2.3.1.37), encoded by SS1G_06936.
- H(+) + 2 H2O + porphobilinogen(1-) <=> 2 5-aminolevulinate in the intracellular. 5-aminolevulinate hydro-lyase (adding 5-aminolevulinate and cyclizing; porphobilinogen-forming) (EC 4.2.1.24), encoded by SS1G_08177.
- 2 H(+) + dioxygen + coproporphyrinogen III(4-) <=> 2 CO(2) + 2 H2O + protoporphyrinogen(2-) in the intracellular. Coproporphyrinogen:oxygen oxidoreductase(decarboxylating) (EC 1.3.3.3), encoded by SS1G_01603.
- 4 H(+) + uroporphyrinogen III(8-) <=> 4 CO(2) + coproporphyrinogen III(4-) in the intracellular. Uroporphyrinogen-III carboxy-lyase (EC 4.1.1.37), encoded by SS1G_14280.
- 4 H(+) + uroporphyrinogen I <=> 4 CO(2) + coproporphyrinogen I in the intracellular. Uroporphyrinogen I carboxy-lyase (EC 4.1.1.37), encoded by SS1G_14280.
- 2 CO(2) + 2 5'-deoxyadenosine + protoporphyrinogen(2-) + 2 L-methionine zwitterion <=> 2 S-adenosyl-L-methionine + coproporphyrinogen III(4-) in the intracellular. coproporphyrinogen-III:S-adenosyl-L-methionine oxidoreductase(decarboxylating) (EC 1.3.99.22), encoded by SS1G_01603.
- H(+) + 2 S-adenosyl-L-homocysteine + dihydrosirohydrochlorin <=> 2 S-adenosyl-L-methionine + uroporphyrinogen III(8-) in the intracellular. S-adenosyl-L-methionine:uroporphyrin-III C-methyltransferase (EC 2.1.1.107), encoded by SS1G_09177.
- H2O + uroporphyrinogen III(8-) <=> preuroporphyrinogen(8-) in the intracellular. Hydroxymethylbilane hydro-lyase(cyclizing) (EC 4.2.1.75), encoded by SS1G_11134.
- H2O + 4 porphobilinogen(1-) <=> 4 NH4(+) + preuroporphyrinogen(8-) in the intracellular. porphobilinogen:(4-[2-carboxyethyl]-3-[carboxymethyl]pyrrol-2-yl)methyltransferase (hydrolysing) (EC 2.5.1.61, 4.2.1.24, 4.3.1.8), encoded by SS1G_00047.
- 3 hydrogen peroxide + Protoporphyrin <=> protoporphyrinogen(2-) + 3 dioxygen in the intracellular. protoporphyrinogen-IX:oxygen oxidoreductase (EC 1.3.3.4), encoded by SS1G_10041.
- Protoporphyrin + 3 Menaquinol <=> protoporphyrinogen(2-) + 3 Menaquinone in the intracellular. protoporphyrinogen IX:menaquinone oxidoreductase (EC 1.3.5.3), encoded by SS1G_10041.
- holocytochrome c <=> heme b + Apocytochrome c in the intracellular. Cytochrome c apocytochrome-c-lyase (EC 4.4.1.17), encoded by SS1G_03957 or SS1G_04774.
- H2O + heme b + Farnesyl diphosphate <=> diphosphate(3-) + ferroheme o in the intracellular. protoheme IX farnesyltransferase (EC 2.5.1.-), encoded by SS1G_04105.
- ferroheme o <=> heme a in the intracellular. R07412, encoded by SS1G_02124.
- ATP + L-glutamate + tRNA(Glu) <=> diphosphate(3-) + AMP + L-glutamyl-tRNA(Glu) in the intracellular. L-glutamate:tRNA(Glu) ligase (AMP-forming) (EC 6.1.1.17, 6.1.1.24), encoded by SS1G_03349 or SS1G_03799.
- 2 H(+) + heme b <=> Fe(2+) + Protoporphyrin in the intracellular. protoheme ferro-lyase (protoporphyrin-forming) (EC 4.99.1.1), encoded by SS1G_02716.
- H(+) + 2 H(+) + siroheme <=> Fe(2+) + sirohydrochlorin in the intracellular. S-Adenosyl-L-methionine:uroporphyrin-III C-methyltransferase (EC 4.99.1.4), encoded by SS1G_14076.
- H(+) + NADH(2-) + sirohydrochlorin <=> NAD(+) + dihydrosirohydrochlorin in the intracellular. S-Adenosyl-L-methionine:uroporphyrin-III C-methyltransferase (EC 1.3.1.76, 2.1.1.107), encoded by SS1G_14076.

Genes: SS1G_06936, SS1G_01603, SS1G_03957, SS1G_04774, SS1G_04105, SS1G_02716, SS1G_10041, SS1G_14280, SS1G_11134, SS1G_09177, SS1G_00047, SS1G_08177, SS1G_03349, SS1G_03799, SS1G_14076, SS1G_02124